A KEGG organism pathway
Organism: Pseudomonas alvandae SWRI17 (Prokaryotes > Bacteria > other Gammaproteobacteria > Pseudomonas)
The steps and any description are KEGG's general ones. This genome's genes are matched to them by orthology.

Reaction sequence 1
Step 1: Phosphoenolpyruvate + D-Erythrose 4-phosphate => 2-Dehydro-3-deoxy-D-arabino-heptonate 7-phosphate. Phosphoenolpyruvate + D-Erythrose 4-phosphate + H2O <=> 2-Dehydro-3-deoxy-D-arabino-heptonate 7-phosphate + Orthophosphate (R01826, EC 2.5.1.54). Catalysed by 3-deoxy-7-phosphoheptulonate synthase: KSS97_18440, KSS97_20385, KSS97_20465.
Step 2: 2-Dehydro-3-deoxy-D-arabino-heptonate 7-phosphate => 3-Dehydroquinate. 2-Dehydro-3-deoxy-D-arabino-heptonate 7-phosphate <=> 3-Dehydroquinate + Orthophosphate (R03083, EC 4.2.3.4). Catalysed by 3-dehydroquinate synthase: aroB (KSS97_03180).
Step 3: 3-Dehydroquinate <=> 3-Dehydroshikimate. 3-Dehydroquinate <=> 3-Dehydroshikimate + H2O (R03084, EC 4.2.1.10). Catalysed by 3-dehydroquinate dehydratase II: aroQ (KSS97_04315), aroQ (KSS97_25130).
Step 4: 3-Dehydroshikimate <=> Shikimate. Shikimate + NADP+ <=> 3-Dehydroshikimate + NADPH + H+ (R02413, EC 1.1.1.25). Catalysed by shikimate dehydrogenase: aroE (KSS97_01280), KSS97_10320.
Step 5: Shikimate => Shikimate 3-phosphate. ATP + Shikimate <=> ADP + Shikimate 3-phosphate (R02412, EC 2.7.1.71). Catalysed by shikimate kinase: aroK (KSS97_03175).
Step 6: Shikimate 3-phosphate <=> 5-O-(1-Carboxyvinyl)-3-phosphoshikimate. Phosphoenolpyruvate + Shikimate 3-phosphate <=> Orthophosphate + 5-O-(1-Carboxyvinyl)-3-phosphoshikimate (R03460, EC 2.5.1.19). Catalysed by cyclohexadieny/prephenate dehydrogenase / 3-phosphoshikimate 1-carboxyvinyltransferase: KSS97_20740.
Step 7: 5-O-(1-Carboxyvinyl)-3-phosphoshikimate => Chorismate. 5-O-(1-Carboxyvinyl)-3-phosphoshikimate <=> Chorismate + Orthophosphate (R01714, EC 4.2.3.5). Catalysed by chorismate synthase: aroC (KSS97_08445).

Reaction sequence 2
Step 1: Chorismate => Anthranilate. Chorismate + Ammonia <=> Anthranilate + Pyruvate + H2O (R00985, EC 4.1.3.27). Catalysed by anthranilate synthase component I: trpE (KSS97_26340); anthranilate synthase component II: KSS97_26335. Alternatively: Chorismate + L-Glutamine <=> Anthranilate + Pyruvate + L-Glutamate (R00986, EC 4.1.3.27). Catalysed by anthranilate synthase component I: trpE; anthranilate synthase component II: KSS97_26335.
Step 2: Anthranilate <=> N-(5-Phospho-D-ribosyl)anthranilate. N-(5-Phospho-D-ribosyl)anthranilate + Diphosphate <=> Anthranilate + 5-Phospho-alpha-D-ribose 1-diphosphate (R01073, EC 2.4.2.18). Catalysed by anthranilate phosphoribosyltransferase: trpD (KSS97_26330).
Step 3: N-(5-Phospho-D-ribosyl)anthranilate <=> 1-(2-Carboxyphenylamino)-1-deoxy-D-ribulose 5-phosphate (R03509, EC 5.3.1.24). Catalysed by phosphoribosylanthranilate isomerase: KSS97_19805.
Step 4: 1-(2-Carboxyphenylamino)-1-deoxy-D-ribulose 5-phosphate <=> Indoleglycerol phosphate. 1-(2-Carboxyphenylamino)-1-deoxy-D-ribulose 5-phosphate <=> Indoleglycerol phosphate + CO2 + H2O (R03508, EC 4.1.1.48). Catalysed by indole-3-glycerol phosphate synthase: trpC (KSS97_26325).
Step 5: Indoleglycerol phosphate <=> L-Tryptophan. L-Serine + Indoleglycerol phosphate <=> L-Tryptophan + D-Glyceraldehyde 3-phosphate + H2O (R02722, EC 4.2.1.20). Catalysed by tryptophan synthase alpha chain: trpA (KSS97_01630); tryptophan synthase beta chain: trpB (KSS97_01625).

Reaction sequence 3
Step 1: Chorismate <=> Prephenate (R01715, EC 5.4.99.5). Catalysed by chorismate mutase: KSS97_02840; chorismate mutase / prephenate dehydratase: pheA (KSS97_20750).
Step 2: Prephenate => Phenylpyruvate. Prephenate <=> Phenylpyruvate + H2O + CO2 (R01373, EC 4.2.1.51, 4.2.1.91). Catalysed by cyclohexadienyl dehydratase: KSS97_12615; chorismate mutase / prephenate dehydratase: pheA.
Step 3: Phenylpyruvate <=> L-Phenylalanine. L-Phenylalanine + 2-Oxoglutarate <=> Phenylpyruvate + L-Glutamate (R00694, EC 2.6.1.1, 2.6.1.57, 2.6.1.9). Catalysed by aspartate aminotransferase: KSS97_21280; histidinol-phosphate aminotransferase: hisC (KSS97_05545), hisC (KSS97_20745); aromatic-amino-acid transaminase: KSS97_19915.

Reaction sequence 4
Step 1: Chorismate <=> Prephenate. Reaction R01715 (KSS97_02840, pheA), as in step 1 of reaction sequence 3.
Step 2: Prephenate => L-Arogenate. Oxaloacetate + L-Arogenate <=> L-Aspartate + Prephenate (R01731, EC 2.6.1.57). Catalysed by aromatic-amino-acid transaminase: KSS97_19915.
Step 3: L-Arogenate => L-Tyrosine. L-Arogenate + NAD+ <=> L-Tyrosine + CO2 + NADH + H+ (R00732, EC 1.3.1.43). Catalysed by cyclohexadieny/prephenate dehydrogenase / 3-phosphoshikimate 1-carboxyvinyltransferase: KSS97_20740.

Reaction sequence 5
Step 1: Chorismate <=> Prephenate. Reaction R01715 (KSS97_02840, pheA), as in step 1 of reaction sequence 3.
Step 2: Prephenate <=> 3-(4-Hydroxyphenyl)pyruvate. Prephenate + NAD+ <=> 3-(4-Hydroxyphenyl)pyruvate + CO2 + NADH + H+ (R01728, EC 1.3.1.12). Catalysed by cyclohexadieny/prephenate dehydrogenase / 3-phosphoshikimate 1-carboxyvinyltransferase: KSS97_20740.
Step 3: 3-(4-Hydroxyphenyl)pyruvate <=> L-Tyrosine. L-Tyrosine + 2-Oxoglutarate <=> 3-(4-Hydroxyphenyl)pyruvate + L-Glutamate (R00734, EC 2.6.1.1, 2.6.1.57, 2.6.1.9). Catalysed by aspartate aminotransferase: KSS97_21280; histidinol-phosphate aminotransferase: hisC; aromatic-amino-acid transaminase: KSS97_19915.

Further reactions
- L-Arogenate => L-Phenylalanine. L-Arogenate <=> L-Phenylalanine + H2O + CO2 (R00691, EC 4.2.1.51, 4.2.1.91). Catalysed by cyclohexadienyl dehydratase: KSS97_12615; chorismate mutase / prephenate dehydratase: pheA.
- 3-Dehydroshikimate => 3,4-Dihydroxybenzoate. 3-Dehydroshikimate <=> 3,4-Dihydroxybenzoate + H2O (R01627, EC 4.2.1.118). Catalysed by 3-dehydroshikimate dehydratase: KSS97_25145.
- Shikimate <=> 3-Dehydroshikimate. Shikimate + NAD+ <=> 3-Dehydroshikimate + NADH + H+ (R06847, EC 1.1.1.24). Catalysed by quinate/shikimate dehydrogenase (NAD+): KSS97_25135.
- Indoleglycerol phosphate <=> Indole. Indoleglycerol phosphate <=> Indole + D-Glyceraldehyde 3-phosphate (R02340, EC 4.2.1.20). Catalysed by tryptophan synthase alpha chain: trpA; tryptophan synthase beta chain: trpB.
- Indole => L-Tryptophan. L-Serine + Indole <=> L-Tryptophan + H2O (R00674, EC 4.2.1.20). Catalysed by tryptophan synthase alpha chain: trpA; tryptophan synthase beta chain: trpB.
- L-Phenylalanine => L-Tyrosine. Tetrahydrobiopterin + L-Phenylalanine + Oxygen <=> Dihydrobiopterin + L-Tyrosine + H2O (R01795, EC 1.14.16.1). Catalysed by phenylalanine-4-hydroxylase: phhA (KSS97_21270).
- Quinate <=> 3-Dehydroquinate. Quinate + NAD+ <=> 3-Dehydroquinate + NADH + H+ (R01872, EC 1.1.1.24). Catalysed by quinate/shikimate dehydrogenase (NAD+): KSS97_25135.

Compounds on the reference map, across all species
Phosphoenolpyruvate; L-Tryptophan; L-Phenylalanine; L-Tyrosine; Anthranilate; 5-Phospho-alpha-D-ribose 1-diphosphate; Phenylpyruvate; 3,4-Dihydroxybenzoate; Chorismate; Prephenate; D-Erythrose 4-phosphate; Quinate; D-Fructose 1,6-bisphosphate; L-Aspartate 4-semialdehyde; Indole; Shikimate; 3-Hydroxybenzoate; L-Arogenate; 3-Dehydroquinate; D-Fructose 1-phosphate; 3-(4-Hydroxyphenyl)pyruvate; 5-O-(1-Carboxyvinyl)-3-phosphoshikimate; 1-(2-Carboxyphenylamino)-1-deoxy-D-ribulose 5-phosphate; 3-Dehydroshikimate; Shikimate 3-phosphate; Indoleglycerol phosphate; N-(5-Phospho-D-ribosyl)anthranilate; 2-Dehydro-3-deoxy-D-arabino-heptonate 7-phosphate; 6-Deoxy-5-ketofructose 1-phosphate; 2-Amino-3,7-dideoxy-D-threo-hept-6-ulosonic acid; L-Homophenylalanine; 2-Oxo-4-phenylbutyric acid; 2-Benzylmalic acid; 3-Benzylmalic acid; (4R,5R)-4,5-Dihydroxycyclohexa-1(6),2-diene-1-carboxylate

This pathway is Phenylalanine, tyrosine and tryptophan biosynthesis - Pseudomonas alvandae SWRI17.
KEGG pathway palv00400
Class: Metabolism > Amino acid metabolism

Modules complete in this genome
- Shikimate pathway, phosphoenolpyruvate + erythrose-4P => chorismate (M00022)
- Tryptophan biosynthesis, chorismate => tryptophan (M00023)
- Phenylalanine biosynthesis, chorismate => phenylpyruvate => phenylalanine (M00024)
- Tyrosine biosynthesis, chorismate => arogenate => tyrosine (M00040)

Related pathways
- Glycolysis / Gluconeogenesis; Pentose phosphate pathway; Ubiquinone and other terpenoid-quinone biosynthesis; Tyrosine metabolism; Phenylalanine metabolism; Benzoate degradation; Tryptophan metabolism; Carbon fixation by Calvin cycle; Folate biosynthesis; Biosynthesis of siderophore group nonribosomal peptides
